L-lysine biosynthesis via DAP pathway in Acinetobacter baylyi ADP1

Class: Amino-acid biosynthesis. Proteins placed by automatic annotation (unreviewed entries).

Sub-pathway: (S)-tetrahydrodipicolinate from L-aspartate
Step 1 of 4: aspartate kinase (EC 2.7.2.4). Genes: lysC (ACIAD1252, Q6FCT3)
  L-aspartate + ATP = 4-phospho-L-aspartate + ADP [RHEA:23776]
Step 2 of 4: aspartate-semialdehyde dehydrogenase (EC 1.2.1.11). Genes: asd (ACIAD0479, Q6FEU9)
  L-aspartate 4-semialdehyde + phosphate + NADP(+) = 4-phospho-L-aspartate + NADPH + H(+) [RHEA:24284]
Step 3 of 4: 4-hydroxy-tetrahydrodipicolinate synthase (EC 4.3.3.7). Genes: dapA (ACIAD3585, Q6F6U2)
  L-aspartate 4-semialdehyde + pyruvate = (2S,4S)-4-hydroxy-2,3,4,5-tetrahydrodipicolinate + H2O + H(+) [RHEA:34171]

Sub-pathway: L-lysine from DL-2,6-diaminopimelate
Step 1 of 1: diaminopimelate decarboxylase (EC 4.1.1.20). Genes: lysA (ACIAD2660, Q6F949)
  meso-2,6-diaminopimelate + H(+) = L-lysine + CO2 [RHEA:15101]
